EMBL GEMs Amycolatopsis sacchari DSM 44468: Murein Recycling
Organism: Amycolatopsis sacchari DSM 44468
18 reactions and 12 genes.
The model file names no subsystems; reactions are grouped by the subsystem or pathway that their identifiers have in BiGG, VMH, KEGG or MetaCyc, so a group may be only a fragment of its pathway.

1. D-alanine-D-alanine dipeptidase, EC 3.4.13.22
   D-Alanyl-D-alanine + H2O → 2 D-Alanine  (cytosol)
   Genes: WP_091505188.1 or WP_091512197.1

2. Murein D,D-endopeptidase (murein5px4p) (periplasm)
   H2O + Two disacharide linked murein units, pentapeptide crosslinked tetrapeptide (A2pm->D-ala) (middle of chain) → Two linked disacharide pentapeptide and tetrapeptide murein units (uncrosslinked, middle of chain)  (periplasm)
   Genes: WP_091515921.1

3. Murein D,D-endopeptidase (murein4px4px4p) (periplasm)
   H2O + Three disacharide linked murein units (tetrapeptide crosslinked tetrapeptide (A2pm->D-ala) & tetrapeptide corsslinked tetrapeptide (A2pm->D-ala)) (middle of chain) → Three disacharide linked murein units (tetrapeptide crosslinked tetrapeptide (A2pm->D-ala), one uncrosslinked tetrapaptide) (middle of chain)  (periplasm)
   Genes: WP_091515921.1

4. Murein lytic transglycosylase (murein4px4p4p) (periplasm)
   Three disacharide linked murein units (tetrapeptide crosslinked tetrapeptide (A2pm->D-ala), one uncrosslinked tetrapaptide) (middle of chain) → N-Acetyl-D-glucosamine(anhydrous)N-Acetylmuramyl-tetrapeptide + Two disacharide linked murein units, tetrapeptide corsslinked tetrapeptide (A2pm->D-ala) (middle of chain)  (periplasm)

5. GlcNAc-anhMurNAc tetrapeptide transport in via proton symport (periplasm)
   N-Acetyl-D-glucosamine(anhydrous)N-Acetylmuramyl-tetrapeptide [periplasm] + H+ [periplasm] → N-Acetyl-D-glucosamine(anhydrous)N-Acetylmuramyl-tetrapeptide [cytosol] + H+ [cytosol]

6. N-Acetyl-D-glucosamine(anhydrous)N-Acetylmuramyl-tetrapeptide L,D-carboxypeptidase
   N-Acetyl-D-glucosamine(anhydrous)N-Acetylmuramyl-tetrapeptide + H2O → D-Alanine + N-Acetyl-D-glucosamine(anhydrous)N-Acetylmuramyl-tripeptide  (cytosol)
   Genes: WP_091504050.1

7. N-Acetyl-D-glucosamine(anhydrous)N-Acetylmuramyl-tripeptide beta -1,4-N-acetylglucosaminidase
   N-Acetyl-D-glucosamine(anhydrous)N-Acetylmuramyl-tripeptide + H2O → N-Acetyl-D-glucosamine + 1,6-anhydrous-N-Acetylmuramyl-tripeptide  (cytosol)
   Genes: WP_091504099.1 or WP_091510715.1

8. N-acetylglucosamine kinase, EC 2.7.1.59
   N-Acetyl-D-glucosamine + ATP → N-Acetyl-D-glucosamine 6-phosphate + ADP + H+  (cytosol)

9. Anhydrous-N-Acetylmuramyl-tripeptide amidase
   1,6-anhydrous-N-Acetylmuramyl-tripeptide + H2O → L-alanine-D-glutamate-meso-2,6-diaminoheptanedioate + 1,6-anhydrous-N-Acetylmuramate  (cytosol)

10. UDP-N-acetylmuramate:L-alanyl-gamma-D-glutamyl-meso-diaminopimelate ligase
   L-alanine-D-glutamate-meso-2,6-diaminoheptanedioate + ATP + UDP-N-acetylmuramate → ADP + H+ + Phosphate + UDP-N-acetylmuramoyl-L-alanyl-D-gamma-glutamyl-meso-2,6-diaminopimelate  (cytosol)

11. 1,6-anhydrous-N-Acetylmuramate kinase
   1,6-anhydrous-N-Acetylmuramate + ATP + H2O → N-acetylmuramate 6-phosphate + ADP + H+  (cytosol)
   Genes: WP_091516792.1

12. N-Acetyl-D-glucosamine(anhydrous)N-Acetylmuramyl-tetrapeptide beta -1,4-N-acetylglucosaminidase
   N-Acetyl-D-glucosamine(anhydrous)N-Acetylmuramyl-tetrapeptide + H2O → N-Acetyl-D-glucosamine + 1,6-anhydrous-N-Acetylmuramyl-tetrapeptide  (cytosol)
   Genes: WP_091504099.1 or WP_091510715.1

13. Anhydrous-N-Acetylmuramyl-tetrapeptide L,D-carboxypeptidase
   1,6-anhydrous-N-Acetylmuramyl-tetrapeptide + H2O → D-Alanine + 1,6-anhydrous-N-Acetylmuramyl-tripeptide  (cytosol)
   Genes: WP_091504050.1

14. Murein D,D-endopeptidase (murein4px4p) (periplasm)
   H2O + Two disacharide linked murein units, tetrapeptide corsslinked tetrapeptide (A2pm->D-ala) (middle of chain) → Two linked disacharide tetrapeptide murein units (uncrosslinked, middle of chain)  (periplasm)
   Genes: WP_091515921.1

15. Murein lytic transglycosylase (murein4p4p) (periplasm)
   Two linked disacharide tetrapeptide murein units (uncrosslinked, middle of chain) → 2 N-Acetyl-D-glucosamine(anhydrous)N-Acetylmuramyl-tetrapeptide  (periplasm)

16. Murein L,D-endopeptidase (murein5px3p) (periplasm)
   H2O + Two disacharide linked murein units, pentapeptide corsslinked tripeptide (A2pm->A2pm) (middle of chain) → Two linked disacharide pentapeptide and tripeptide murein units (uncrosslinked, middle of chain)  (periplasm)
   Genes: WP_091505199.1 or WP_091507096.1 or WP_091507907.1 or WP_091511930.1 or WP_091511933.1

17. Murein lytic transglycosylase (murein4p3p) (periplasm)
   Two linked disacharide tetrapeptide and tripeptide murein units (uncrosslinked, middle of chain) → N-Acetyl-D-glucosamine(anhydrous)N-Acetylmuramyl-tripeptide + N-Acetyl-D-glucosamine(anhydrous)N-Acetylmuramyl-tetrapeptide  (periplasm)

18. GlcNAc-anhMurNAc tripeptide transport in via proton symport (periplasm)
   N-Acetyl-D-glucosamine(anhydrous)N-Acetylmuramyl-tripeptide [periplasm] + H+ [periplasm] → N-Acetyl-D-glucosamine(anhydrous)N-Acetylmuramyl-tripeptide [cytosol] + H+ [cytosol]

Genes: WP_091504099.1, WP_091510715.1, WP_091504050.1, WP_091505188.1, WP_091512197.1, WP_091516792.1, WP_091515921.1, WP_091505199.1, WP_091507096.1, WP_091507907.1, WP_091511930.1, WP_091511933.1